Fatty acid biosynthesis in Streptococcus salivarius K12

Class: Lipid metabolism. Proteins placed by automatic annotation (unreviewed entries).

Member: beta-ketoacyl-[acyl-carrier-protein] synthase III (EC 2.3.1.180). Genes: fabH (RSSL_00323, J7SIA1)
  malonyl-[ACP] + acetyl-CoA + H(+) = 3-oxobutanoyl-[ACP] + CO2 + CoA [RHEA:12080]
Member: 3-oxoacyl-[acyl-carrier-protein] reductase (EC 1.1.1.100). Genes: RSSL_00319 (J7TH30)
  a (3R)-hydroxyacyl-[ACP] + NADP(+) = a 3-oxoacyl-[ACP] + NADPH + H(+) [RHEA:17397]
Member: beta-ketoacyl-[acyl-carrier-protein] synthase I (EC 2.3.1.41); beta-ketoacyl-[acyl-carrier-protein] synthase II (EC 2.3.1.179). Genes: RSSL_00318 (J7SIA2)
  a fatty acyl-[ACP] + malonyl-[ACP] + H(+) = a 3-oxoacyl-[ACP] + holo-[ACP] + CO2 [RHEA:22836]
  (9Z)-hexadecenoyl-[ACP] + malonyl-[ACP] + H(+) = 3-oxo-(11Z)-octadecenoyl-[ACP] + holo-[ACP] + CO2 [RHEA:55040]
Other members. Genes: acpP (RSSL_00301, J7T5N8), acpP (RSSL_00322, J7TWJ0), RSSL_00317 (J7TWJ4)
